# Homologous recombination - Protobothrops mucrosquamatus (Taiwan habu)
KEGG pathway pmur03440
Organism: Protobothrops mucrosquamatus (Taiwan habu) (Eukaryotes > Animals > Reptiles > Squamata)
Genes are placed on KEGG's reference pathway by orthology. The organism may not use every step.
Class: Genetic Information Processing > Replication and repair

Interactions and regulation (reference wiring, genes placed by orthology):
ATM phosphorylates BRCA1.
BRCA1 binds BRIP1, BARD1, RBBP8, PALB2 and ABRAXAS1.
BRCA1 is linked to BRCA2 (relation type not given).
RBBP8 binds MRE11.
BRIP1 binds TOPBP1.
PALB2 binds BRCA2.
RAD50 binds MRE11 and RBBP8.
RAD50 is linked to NBN (relation type not given).
BABAM1 binds BABAM2, BRCC3 and ABRAXAS1.
BABAM1 is linked to 107300317 [UIMC1] (relation type not given).
SYCP3 inhibits BRCA2.

Genes:
PNPT1 (107302184): polyribonucleotide nucleotidyltransferase [K00962; EC 2.7.7.8]
CDK1 (107297330): cyclin-dependent kinase 1 [K02087; EC 2.7.11.22, 2.7.11.23]
CDK2 (107287774): cyclin-dependent kinase 2 [K02206; EC 2.7.11.22]
MCM5 (107302638): DNA replication licensing factor MCM5 [K02209; EC 5.6.2.3]
MCM7 (107296115): DNA replication licensing factor MCM7 [K02210; EC 5.6.2.3]
MCM4 (107289323): DNA replication licensing factor MCM4 [K02212; EC 5.6.2.3]
107296402: serine/threonine-protein kinase Chk1 [K02216; EC 2.7.11.1]
107296403: serine/threonine-protein kinase Chk1-like [K02216; EC 2.7.11.1]
POLD1 (107282401): DNA polymerase delta catalytic subunit [K02327; EC 2.7.7.7]
POLD2 (107286229): DNA polymerase delta subunit 2 [K02328]
MCM2 (107302449): DNA replication licensing factor MCM2 [K02540; EC 5.6.2.3]
MCM3 (107285564): DNA replication licensing factor MCM3 [K02541; EC 5.6.2.3]
MCM6 (107284389): DNA replication licensing factor MCM6 [K02542; EC 5.6.2.3]
RAD1 (107296959): cell cycle checkpoint protein RAD1 [K02830; EC 3.1.11.2]
SSBP1 (107290168): single-stranded DNA-binding protein, mitochondrial [K03111]
TOP3A (107289151): DNA topoisomerase 3-alpha [K03165; EC 5.6.2.1]
TOP3B (107293415): LOW QUALITY PROTEIN: DNA topoisomerase 3-beta-1 [K03165; EC 5.6.2.1]
POLD3 (107287041): DNA polymerase delta subunit 3 [K03504]
POLD4 (107296657): DNA polymerase delta subunit 4 [K03505]
107299049: cellular tumor antigen p53-like [K04451]
RAD51 (107286222): DNA repair protein RAD51 homolog 1 [K04482]
ATM (107284835): LOW QUALITY PROTEIN: serine-protein kinase ATM [K04728; EC 2.7.11.1]
ATR (107292039): serine/threonine-protein kinase ATR [K06640; EC 2.7.11.1]
CHEK2 (107287280): serine/threonine-protein kinase Chk2 [K06641; EC 2.7.11.1]
RAD17 (107289748): cell cycle checkpoint protein [K06662]
RPA1 (107296194): replication protein A 70 kDa DNA-binding subunit [K07466]
107300767: replication protein A 70 kDa DNA-binding subunit-like [K07466]
MLH1 (107283789): DNA mismatch repair protein Mlh1 [K08734]
MSH6 (107290122): DNA mismatch repair protein MSH6 [K08737]
BRCA2 (107286819): breast cancer type 2 susceptibility protein [K08775]
MUS81 (107297113): crossover junction endonuclease MUS81 [K08991; EC 3.1.22.-]
UBE2N (107284726): ubiquitin-conjugating enzyme E2 N [K10580; EC 2.3.2.23]
107284258: E3 ubiquitin-protein ligase HERC2 [K10595; EC 2.3.2.26]
BRCA1 (107285925): breast cancer type 1 susceptibility protein [K10605; EC 2.3.2.27]
RAD18 (107301565): E3 ubiquitin-protein ligase RAD18 [K10627; EC 2.3.2.27]
RNF8 (107294665): E3 ubiquitin-protein ligase RNF8 [K10667; EC 2.3.2.27]
BARD1 (107296717): BRCA1-associated RING domain protein 1 [K10683]
UBE2V2 (107289324): ubiquitin-conjugating enzyme E2 variant [K10704]
UBE2V1 (107289377): ubiquitin-conjugating enzyme E2 variant [K10704]
TOPBP1 (107293886): DNA topoisomerase 2-binding protein 1 [K10728]
RECQL4 (107297502): ATP-dependent DNA helicase Q4 [K10730; EC 5.6.2.4]
RPA2 (107288015): replication protein A 32 kDa subunit [K10739]
RPA3 (107283682): replication protein A 14 kDa subunit [K10740]
DNA2 (107288094): DNA replication ATP-dependent helicase/nuclease DNA2 [K10742; EC 5.6.2.3, 3.1.-.-]
107300651: exonuclease 1-like [K10746; EC 3.1.-.-]
107300817: exonuclease 1 [K10746; EC 3.1.-.-]
LIG1 (107285325): DNA ligase 1 [K10747; EC 6.5.1.1, 6.5.1.6, 6.5.1.7]
107297952: DNA ligase 1-like [K10747; EC 6.5.1.1, 6.5.1.6, 6.5.1.7]
MRE11 (107297670): double-strand break repair protein MRE11 [K10865]
RAD50 (107290655): DNA repair protein RAD50 [K10866; EC 3.6.-.-]
NBN (107285753): nibrin [K10867]
RAD51B (107285835): RAD51-like protein 1 [K10869]
107300284: DNA repair protein RAD51 homolog 3 [K10870]
RAD51D (107288943): RAD51-like protein 3 [K10871]
RAD52 (107285913): DNA repair and recombination protein RAD52 [K10873]
RAD54L (107283592): DNA repair and recombination protein RAD54 and RAD54-like protein [K10875; EC 5.6.2.-]
RAD54B (107292752): DNA repair and recombination protein RAD54B [K10877; EC 5.6.2.-]
XRCC2 (107303311): DNA-repair protein XRCC2 [K10879]
XRCC3 (107285089): DNA-repair protein XRCC3 [K10880]
EME1 (107283761): crossover junction endonuclease EME1 [K10882; EC 3.1.22.-]
FANCM (107290155): Fanconi anemia group M protein [K10896]
PALB2 (107285099): partner and localizer of BRCA2 [K10897]
WRN (107285620): Werner syndrome ATP-dependent helicase [K10900; EC 5.6.2.4]
BLM (107283943): Bloom syndrome protein [K10901; EC 5.6.2.4]
HUS1 (107299837): checkpoint protein HUS1 isoform X1 [K10903]
ATRIP (107293194): ATR-interacting protein [K10905]
RMI1 (107298595): LOW QUALITY PROTEIN: recQ-mediated genome instability protein 1 [K10990]
RAD9A (107302716): cell cycle checkpoint control protein RAD9A [K10994; EC 3.1.11.2]
107284816: histone H2A-beta, sperm [K11251]
107285432: core histone macro-H2A.2 [K11251]
107286539: core histone macro-H2A.1 isoform X1 [K11251]
107287944: histone H2A.V [K11251]
107288163: histone H2A, sperm-like [K11251]
107289637: histone H2A-like [K11251]
107293029: histone H2A type 2-B-like [K11251]
107294051: histone H2A type 2-C-like [K11251]
107294056: histone H2A type 2-C [K11251]
107294057: histone H2A type 2-C-like [K11251]
107295124: histone H2A-beta, sperm-like [K11251]
107297092: histone H2A-beta, sperm-like [K11251]
107298919: histone H2A.Z [K11251]
107298953: histone H2A type 2-C-like [K11251]
107302232: histone H2A type 1-E [K11251]
PDS5B (107286808): sister chromatid cohesion protein PDS5 homolog B [K11267]
PDS5A (107302804): sister chromatid cohesion protein PDS5 homolog A [K11267]
107282693: histone H1.10-like [K11275]
107282694: histone H1.10-like [K11275]
107286131: histone H1-like [K11275]
107288630: histone H1.0 [K11275]
107289635: histone H1B-like [K11275]
107293020: histone H1x [K11275]
107293484: histone H1-like [K11275]
107297090: histone H1.2-like [K11275]
107297098: histone H1.4-like [K11275]
107301635: histone H1.4-like [K11275]
BRCC3 (107295413): lys-63-specific deubiquitinase BRCC36 [K11864; EC 3.4.19.-]
BABAM2 (107288069): BRISC and BRCA1-A complex member 2 [K12173]
107282701: structure-specific endonuclease subunit slx1 [K15078; EC 3.6.1.-]
PIF1 (107283410): ATP-dependent DNA helicase PIF1 [K15255; EC 5.6.2.3]
GEN1 (114922361): holliday junction resolvase GEN1/YEN1 [K15338; EC 3.1.-.-]
BRIP1 (107297891): Fanconi anemia group J protein [K15362; EC 5.6.2.3]
RMI2 (107288706): recQ-mediated genome instability protein 2 [K15365]
PIAS4 (107297065): E3 SUMO-protein ligase PIAS4 [K16065; EC 2.3.2.27]
SYCP3 (107289466): synaptonemal complex protein 3 [K19528]
RBBP8 (107291929): DNA endonuclease RBBP8 [K20773; EC 3.1.-.-]
ABRAXAS1 (107303187): BRCA1-A complex subunit Abraxas [K20774]
107300317: BRCA1-A complex subunit RAP80 [K20775]
BABAM1 (107297368): BRISC and BRCA1-A complex member 1 [K20776]
RNF168 (107294965): E3 ubiquitin-protein ligase RNF168 [K20779; EC 2.3.2.31]
MDC1 (107296327): mediator of DNA damage checkpoint protein 1 [K20780]
TP53BP1 (107289796): tumor suppressor p53-binding protein 1 [K20915]
FIGNL1 (107285971): fidgetin-like protein 1 [K22766; EC 5.6.2.-]
SMC5 (107284421): structural maintenance of chromosomes protein 5 [K22803]
SMC6 (107284923): structural maintenance of chromosomes protein 6 [K22804]
SPIDR (107287157): DNA repair-scaffolding protein [K22806]
NSMCE1 (107302620): non-structural maintenance of chromosomes element 1 [K22817; EC 2.3.2.27]
107286552: non-structural maintenance of chromosomes element 3 [K22823]
NSMCE4A (107288601): non-structural maintenance of chromosomes element 4 [K22825]
